MapMan bin: Cell wall organisation > pectin > modification and degradation > polygalacturonase activities
Species: Triticum aestivum
Database: MapMan bin assignment (PLAZA 5.0)
Identifier: 21.3.5.1
Parent bin: Cell wall organisation > pectin > modification and degradation
Child terms with annotated genes: Cell wall organisation > pectin > modification and degradation > polygalacturonase activities > polygalacturonase (QRT2) (13); Cell wall organisation > pectin > modification and degradation > polygalacturonase activities > polygalacturonase (QRT3) (3); Cell wall organisation > pectin > modification and degradation > polygalacturonase activities > polygalacturonase (PGX1) (5); Cell wall organisation > pectin > modification and degradation > polygalacturonase activities > non-catalytic polygalacturonase regulator (7)

Cell wall organisation > pectin > modification and degradation > polygalacturonase activities > polygalacturonase (QRT2) (13):
LOC123041593, LOC123108127, LOC123108128, LOC123115427, LOC123117343, LOC123117345, LOC123117346, LOC123125869, LOC123125870, LOC123153154, LOC123156557, LOC123164045, LOC123180795

Cell wall organisation > pectin > modification and degradation > polygalacturonase activities > polygalacturonase (QRT3) (3):
- LOC123046460 (polygalacturonase QRT3)
- LOC123054309 (polygalacturonase QRT3)
- LOC123190195 (polygalacturonase QRT3)

Cell wall organisation > pectin > modification and degradation > polygalacturonase activities > polygalacturonase (PGX1) (5):
LOC123069531, LOC123148092, LOC123078637, LOC123183244, LOC123070193

Cell wall organisation > pectin > modification and degradation > polygalacturonase activities > non-catalytic polygalacturonase regulator (7):
- LOC123087973 (BURP domain-containing protein 12)
- LOC123096289 (BURP domain-containing protein 12)
- LOC123131613 (BURP domain-containing protein 14-like)
- LOC123135408 (BURP domain-containing protein 14)
- LOC123142970 (BURP domain-containing protein 14)
- LOC123150607 (BURP domain-containing protein 12)
- LOC123167576 (BURP domain-containing protein 12)
